Protein modification > phosphorylation > AGC protein kinase superfamily > protein kinase (AGC-VIII)
Acer truncatum, MapMan bin assignment (PLAZA 5.0)

Identifier: 18.4.6.5
Parent bin: Protein modification > phosphorylation > AGC protein kinase superfamily

Genes assigned to this bin (16):
Atru.chr1.10, Atru.chr1.2244, Atru.chr1.3127, Atru.chr10.1016, Atru.chr10.1025, Atru.chr2.1831, Atru.chr3.2581, Atru.chr3.3343, Atru.chr5.127, Atru.chr5.3595, Atru.chr6.1605, Atru.chr6.2403, Atru.chr7.1187, Atru.chr8.1599, Atru.chr8.2450, Atru.chr8.2459
